A KEGG organism pathway
Organism: Paraburkholderia kururiensis (Prokaryotes > Bacteria > Betaproteobacteria > Paraburkholderia)
Projected from a reference pathway through KEGG orthologs, so not all of it need apply to this organism.
Only part of this genome's gene assignments is listed here.

Reaction sequence 1 (genes listed for only part of it):
1) Pyruvate => (S)-2-Acetolactate. (S)-2-Acetolactate + CO2 <=> 2 Pyruvate (R00226, EC 2.2.1.6). Catalysed by acetolactate synthase I/III small subunit: ilvN (U0042_24225).
2) (S)-2-Acetolactate <=> 3-Hydroxy-3-methyl-2-oxobutanoic acid (R05071, EC 1.1.1.86). Catalysed by ketol-acid reductoisomerase: ilvC (U0042_24230).
3) 3-Hydroxy-3-methyl-2-oxobutanoic acid <=> (R)-2,3-Dihydroxy-3-methylbutanoate. (R)-2,3-Dihydroxy-3-methylbutanoate + NADP+ <=> 3-Hydroxy-3-methyl-2-oxobutanoic acid + NADPH + H+ (R04440, EC 1.1.1.86). Catalysed by ketol-acid reductoisomerase: ilvC.
  Alternative to steps 2-3: (S)-2-Acetolactate => (R)-2,3-Dihydroxy-3-methylbutanoate. (R)-2,3-Dihydroxy-3-methylbutanoate + NADP+ <=> (S)-2-Acetolactate + NADPH + H+ (R04439, EC 1.1.1.86). Catalysed by ketol-acid reductoisomerase: ilvC.
4) (R)-2,3-Dihydroxy-3-methylbutanoate => 3-Methyl-2-oxobutanoic acid. (R)-2,3-Dihydroxy-3-methylbutanoate <=> 3-Methyl-2-oxobutanoic acid + H2O (R04441, EC 4.2.1.9). Catalysed by dihydroxy-acid dehydratase: ilvD (U0042_23330).
5) 3-Methyl-2-oxobutanoic acid => L-Valine. Reaction R01214.
6) New starting compound: 2-Oxobutanoate => (S)-2-Aceto-2-hydroxybutanoate. Pyruvate + 2-Oxobutanoate <=> (S)-2-Aceto-2-hydroxybutanoate + CO2 (R08648, EC 2.2.1.6). Catalysed by acetolactate synthase I/III small subunit: ilvN.
7) (S)-2-Aceto-2-hydroxybutanoate <=> (R)-3-Hydroxy-3-methyl-2-oxopentanoate (R05069, EC 1.1.1.86). Catalysed by ketol-acid reductoisomerase: ilvC.
8) (R)-3-Hydroxy-3-methyl-2-oxopentanoate <=> (R)-2,3-Dihydroxy-3-methylpentanoate. (R)-2,3-Dihydroxy-3-methylpentanoate + NADP+ <=> (R)-3-Hydroxy-3-methyl-2-oxopentanoate + NADPH + H+ (R05068, EC 1.1.1.86). Catalysed by ketol-acid reductoisomerase: ilvC.
9) (R)-2,3-Dihydroxy-3-methylpentanoate => (S)-3-Methyl-2-oxopentanoic acid. (R)-2,3-Dihydroxy-3-methylpentanoate <=> (S)-3-Methyl-2-oxopentanoic acid + H2O (R05070, EC 4.2.1.9). Catalysed by dihydroxy-acid dehydratase: ilvD.
10) (S)-3-Methyl-2-oxopentanoic acid => L-Isoleucine. Reaction R02199.

Further reactions:
  D-erythro-3-Methylmalate => 2-Oxobutanoate. 2-Oxobutanoate + CO2 + NADH + H+ <=> D-erythro-3-Methylmalate + NAD+ (R00994, EC 1.1.1.85). Catalysed by 3-isopropylmalate dehydrogenase: leuB (U0042_04480).
  (2R,3S)-3-Isopropylmalate <=> (2S)-2-Isopropyl-3-oxosuccinate. (2R,3S)-3-Isopropylmalate + NAD+ <=> (2S)-2-Isopropyl-3-oxosuccinate + NADH + H+ (R04426, EC 1.1.1.85). Catalysed by 3-isopropylmalate dehydrogenase: leuB.

Name of this pathway: Valine, leucine and isoleucine biosynthesis - Paraburkholderia kururiensis
KEGG pathway phun00290
Class: Metabolism > Amino acid metabolism

Modules complete in this genome:
  Valine/isoleucine biosynthesis, pyruvate => valine / 2-oxobutanoate => isoleucine (M00019)
  Isoleucine biosynthesis, threonine => 2-oxobutanoate => isoleucine (M00570)
  Leucine biosynthesis, 2-oxoisovalerate => 2-oxoisocaproate (M00432)
